# External stimuli response

Organism: Medicago truncatula
Source: MapMan bin assignment (PLAZA 5.0)

External stimuli response > light (56):
- Medtr0095s0070
- Medtr1g017350
- Medtr1g043190
- Medtr1g059270
- Medtr1g059990
- Medtr1g069155
- Medtr1g076190
- Medtr1g084980
- Medtr1g085160
- Medtr1g098160
- Medtr2g019230
- Medtr2g034040
- Medtr2g036510
- Medtr2g049520
- Medtr2g085210
- Medtr2g086480
- Medtr2g095980
- Medtr2g100030
- Medtr3g062540
- Medtr3g096780
- Medtr3g108700
- Medtr3g108860
- Medtr3g116770
- Medtr3g436010
- Medtr3g449770
- Medtr3g462150
- Medtr3g498825
- Medtr4g061610
- Medtr4g070320
- Medtr5g009530
- Medtr5g037250
- Medtr5g038420
- Medtr5g040340
- Medtr5g048860
- Medtr5g063920
- Medtr5g075640
- Medtr5g085250
- Medtr6g026850
- Medtr7g053410
- Medtr7g057160
- Medtr7g062260
- Medtr7g088200
- Medtr7g092510
- Medtr7g104540
- Medtr7g108820
- Medtr7g111320
- Medtr8g012290
- Medtr8g027985
- Medtr8g055860
- Medtr8g058520
- Medtr8g062240
- Medtr8g065740
- Medtr8g070530
- Medtr8g094410
- Medtr8g099880
- Medtr8g105590

External stimuli response > symbiont (52):
Medtr0022s0430, Medtr1g028600, Medtr1g040500, Medtr1g076330, Medtr1g086970, Medtr1g090320, Medtr1g100970, Medtr1g109110, Medtr2g005870, Medtr2g016730, Medtr2g023150, Medtr2g034250, Medtr2g034260, Medtr2g034280, Medtr2g099350, Medtr3g072710, Medtr3g078250, Medtr3g080170, Medtr3g115400, Medtr4g068000, Medtr4g082345, Medtr4g104020, Medtr4g111915, Medtr4g112490, Medtr5g019040,
Medtr5g019050, Medtr5g026850, Medtr5g030910, Medtr5g030920, Medtr5g042440, Medtr5g058860, Medtr5g085790, Medtr5g099060, Medtr6g011490, Medtr6g012970, Medtr6g027840, Medtr6g029180, Medtr7g009410, Medtr7g011630, Medtr7g027190, Medtr7g085810, Medtr7g109580, Medtr7g117580, Medtr8g020840, Medtr8g032610, Medtr8g043970, Medtr8g078300, Medtr8g085960, Medtr8g103227, Medtr8g107450,
Medtr8g442410, Medtr8g468920

External stimuli response > virus (20):
- Medtr1g022145
- Medtr1g033830
- Medtr1g044580
- Medtr1g073320
- Medtr1g080350
- Medtr1g090773
- Medtr2g022880
- Medtr2g071640
- Medtr3g065370
- Medtr3g111810
- Medtr4g026950
- Medtr4g094212
- Medtr4g098860
- Medtr4g131930
- Medtr5g014080
- Medtr5g015370
- Medtr5g078030
- Medtr5g078090
- Medtr7g098410
- Medtr8g104990

External stimuli response > multi-stress (2):
- Medtr2g436790
- Medtr7g108650

External stimuli response > carbon dioxide (8):
- Medtr1g034030
- Medtr3g078110
- Medtr4g008020
- Medtr4g086855
- Medtr4g106980
- Medtr4g132860
- Medtr5g011540
- Medtr6g007603

External stimuli response > gravity (17):
- Medtr6g034795
- Medtr4g097080
- Medtr1g099220
- Medtr5g035770
- Medtr2g042670
- Medtr7g074650
- Medtr5g015490
- Medtr3g085710
- Medtr2g099110
- Medtr5g430750
- Medtr3g111210
- Medtr5g030690
- Medtr7g028350
- Medtr8g021237
- Medtr1g110310
- Medtr7g022360
- Medtr7g028590

External stimuli response > temperature (31):
- Medtr2g034040
- Medtr7g012260
- Medtr4g109450
- Medtr6g465530
- Medtr1g045930
- Medtr7g028970
- Medtr3g106160
- Medtr6g013660
- Medtr7g083900
- Medtr2g081040
- Medtr8g463990
- Medtr6g465690
- Medtr2g018740
- Medtr5g029680
- Medtr7g012820
- Medtr6g465450
- Medtr6g465420
- Medtr6g466130
- Medtr3g498695
- Medtr6g466000
- Medtr3g104100
- Medtr6g465460
- Medtr6g465430
- Medtr1g101600
- Medtr6g465510
- Medtr2g064940
- Medtr3g030700
- Medtr8g461260
- Medtr2g064930
- Medtr4g077970
- Medtr5g005440

External stimuli response > drought (2):
Medtr3g108640, Medtr4g112530

External stimuli response > salinity (10):
Medtr1g016430, Medtr4g114670, Medtr5g079730, Medtr3g065980, Medtr3g087900, Medtr2g437700, Medtr3g082510, Medtr8g016170, Medtr5g067150, Medtr3g091440

External stimuli response > toxic compounds (21):
- Medtr1g067150
- Medtr1g067170
- Medtr1g067180
- Medtr1g116270
- Medtr2g017630
- Medtr2g019020
- Medtr2g059890
- Medtr3g011820
- Medtr3g011840
- Medtr4g021725
- Medtr4g021730
- Medtr5g022390
- Medtr5g023170
- Medtr7g061018
- Medtr7g097190
- Medtr7g097200
- Medtr7g100320
- Medtr7g102310
- Medtr8g012330
- Medtr8g060850
- Medtr8g075420

External stimuli response > damage (10):
Medtr3g094800 Medtr2g105680 Medtr3g094790 Medtr6g038170 Medtr3g027045 Medtr5g087350 Medtr1g090520 Medtr1g097170 Medtr5g087360 Medtr6g038180

External stimuli response > pathogen (461):
Medtr0005s0110, Medtr0007s0060, Medtr0007s0140, Medtr0012s0290, Medtr0019s0100, Medtr0038s0040, Medtr0038s0060, Medtr0038s0080, Medtr0095s0020, Medtr0363s0030, Medtr0391s0020, Medtr0421s0010, Medtr0428s0030, Medtr0468s0010, Medtr0552s0010, Medtr0570s0040, Medtr0573s0030, Medtr0864s0020, Medtr0955s0020, Medtr1749s0010, Medtr1g015020, Medtr1g019550, Medtr1g021100, Medtr1g021110, Medtr1g047950,
Medtr1g047960, Medtr1g052170, Medtr1g063910, Medtr1g063960, Medtr1g066620, Medtr1g067140, Medtr1g097160, Medtr1g099620, Medtr1g102470, Medtr1g117060, Medtr2g008360, Medtr2g008370, Medtr2g008380, Medtr2g008390, Medtr2g008400, Medtr2g008430, Medtr2g011810, Medtr2g019990, Medtr2g020630, Medtr2g024290, Medtr2g037085, Medtr2g037105, Medtr2g037140, Medtr2g037150, Medtr2g037190,
Medtr2g037200, Medtr2g037250, Medtr2g037255, Medtr2g037300, Medtr2g037320, Medtr2g037330, Medtr2g037345, Medtr2g037380, Medtr2g037400, Medtr2g037445, Medtr2g037475, Medtr2g037500, Medtr2g037505, Medtr2g037525, Medtr2g037565, Medtr2g037665, Medtr2g037690, Medtr2g039770, Medtr2g039880, Medtr2g040160, Medtr2g040220, Medtr2g040230, Medtr2g040260, Medtr2g040350, Medtr2g040370,
Medtr2g041070, Medtr2g041360, Medtr2g041960, Medtr2g043100, Medtr2g043120, Medtr2g043150, Medtr2g043160, Medtr2g043170, Medtr2g043190, Medtr2g043850, Medtr2g044140, Medtr2g044830, Medtr2g082990, Medtr2g083520, Medtr2g083650, Medtr2g083830, Medtr2g096950, Medtr2g099920, Medtr2g437560, Medtr2g450080, Medtr2g450830, Medtr2g461310, Medtr3g006280, Medtr3g012470, Medtr3g013980,
Medtr3g019080, Medtr3g020340, Medtr3g020490, Medtr3g020510, Medtr3g020640, Medtr3g020650, Medtr3g022930, Medtr3g031220, Medtr3g032570, Medtr3g049925, Medtr3g058720, Medtr3g058740, Medtr3g058780, Medtr3g058790, Medtr3g058820, Medtr3g058840, Medtr3g058870, Medtr3g058880, Medtr3g067795, Medtr3g078633, Medtr3g079340, Medtr3g079780, Medtr3g079783, Medtr3g079790, Medtr3g080050,
Medtr3g080460, Medtr3g080470, Medtr3g097370, Medtr3g097390, Medtr3g097420, Medtr3g104250, Medtr3g105320, Medtr3g108990, Medtr3g109010, Medtr3g437630, Medtr3g437820, Medtr3g464030, Medtr3g467350, Medtr3g467360, Medtr3g479510, Medtr4g013260, Medtr4g013370, Medtr4g013375, Medtr4g014120, Medtr4g014140, Medtr4g014220, Medtr4g014240, Medtr4g014280, Medtr4g014300, Medtr4g014320,
Medtr4g014340, Medtr4g014570, Medtr4g014770, Medtr4g014990, Medtr4g015030, Medtr4g015060, Medtr4g016610, Medtr4g020490, Medtr4g020535, Medtr4g020550, Medtr4g020590, Medtr4g020640, Medtr4g020700, Medtr4g020850, Medtr4g021023, Medtr4g021037, Medtr4g021057, Medtr4g021170, Medtr4g023060, Medtr4g023260, Medtr4g023400, Medtr4g036080, Medtr4g043630, Medtr4g051715, Medtr4g051738,
Medtr4g063950, Medtr4g068200, Medtr4g080060, Medtr4g080070, Medtr4g080320, Medtr4g080330, Medtr4g080777, Medtr4g081200, Medtr4g081230, Medtr4g081270, Medtr4g081290, Medtr4g081330, Medtr4g087975, Medtr4g090970, Medtr4g094435, Medtr4g094440, Medtr4g094450, Medtr4g094610, Medtr4g094730, Medtr4g106810, Medtr4g109170, Medtr4g124800, Medtr4g125260, Medtr4g128600, Medtr4g132890,
Medtr5g005550, Medtr5g018060, Medtr5g018070, Medtr5g018120, Medtr5g018210, Medtr5g031270, Medtr5g036180, Medtr5g037610, Medtr5g037630, Medtr5g037650, Medtr5g037700, Medtr5g037710, Medtr5g037720, Medtr5g038180, Medtr5g040460, Medtr5g040490, Medtr5g047480, Medtr5g047530, Medtr5g054900, Medtr5g071610, Medtr5g074400, Medtr5g079840, Medtr5g086030, Medtr5g086040, Medtr5g086080,
Medtr5g086090, Medtr5g086120, Medtr5g086130, Medtr5g086330, Medtr5g086540, Medtr5g086690, Medtr5g090870, Medtr5g090940, Medtr5g092190, Medtr5g092210, Medtr5g092220, Medtr5g092310, Medtr5g092340, Medtr5g092350, Medtr5g092410, Medtr5g092440, Medtr5g092510, Medtr5g092630, Medtr5g092990, Medtr5g098970, Medtr6g007975, Medtr6g007980, Medtr6g007985, Medtr6g008015, Medtr6g008055,
Medtr6g008140, Medtr6g015405, Medtr6g015410, Medtr6g015430, Medtr6g015435, Medtr6g015475, Medtr6g015490, Medtr6g015510, Medtr6g015580, Medtr6g015650, Medtr6g015665, Medtr6g015680, Medtr6g015695, Medtr6g015720, Medtr6g015730, Medtr6g015745, Medtr6g015750, Medtr6g015775, Medtr6g016000, Medtr6g036500, Medtr6g036510, Medtr6g038090, Medtr6g039570, Medtr6g066410, Medtr6g069560,
Medtr6g071430, Medtr6g071790, Medtr6g071925, Medtr6g071935, Medtr6g071945, Medtr6g072290, Medtr6g072310, Medtr6g072320, Medtr6g072460, Medtr6g072510, Medtr6g072540, Medtr6g072600, Medtr6g072730, Medtr6g072760, Medtr6g073250, Medtr6g073650, Medtr6g073880, Medtr6g074030, Medtr6g074470, Medtr6g074620, Medtr6g074780, Medtr6g074885, Medtr6g075640, Medtr6g075870, Medtr6g075880,
Medtr6g075930, Medtr6g075970, Medtr6g076090, Medtr6g076220, Medtr6g077500, Medtr6g077620, Medtr6g077640, Medtr6g078420, Medtr6g078480, Medtr6g078890, Medtr6g078930, Medtr6g079000, Medtr6g079090, Medtr6g079120, Medtr6g079140, Medtr6g083320, Medtr6g083730, Medtr6g084370, Medtr6g087200, Medtr6g087260, Medtr6g087320, Medtr6g087850, Medtr6g088190, Medtr6g088245, Medtr6g088250,
Medtr6g088260, Medtr6g088465, Medtr6g471160, Medtr6g471260, Medtr6g472220, Medtr6g472230, Medtr6g472270, Medtr6g472300, Medtr6g477730, Medtr6g478010, Medtr6g488300, Medtr7g006870, Medtr7g018380, Medtr7g023590, Medtr7g023630, Medtr7g023670, Medtr7g023690, Medtr7g023730, Medtr7g023740, Medtr7g029650, Medtr7g033445, Medtr7g033475, Medtr7g056147, Medtr7g061660, Medtr7g069100,
Medtr7g069120, Medtr7g069160, Medtr7g069180, Medtr7g069580, Medtr7g071120, Medtr7g078180, Medtr7g078770, Medtr7g078780, Medtr7g088940, Medtr7g088950, Medtr7g089800, Medtr7g089860, Medtr7g092730, Medtr7g092740, Medtr7g095970, Medtr7g100500, Medtr7g101800, Medtr7g111960, Medtr7g111980, Medtr7g112000, Medtr7g115420, Medtr8g011710, Medtr8g011725, Medtr8g011850, Medtr8g011950,
Medtr8g012080, Medtr8g012190, Medtr8g012200, Medtr8g012760, Medtr8g012775, Medtr8g012785, Medtr8g012795, Medtr8g012800, Medtr8g012805, Medtr8g012835, Medtr8g012860, Medtr8g012870, Medtr8g012875, Medtr8g012885, Medtr8g012890, Medtr8g012960, Medtr8g016440, Medtr8g016460, Medtr8g016480, Medtr8g016560, Medtr8g016640, Medtr8g016660, Medtr8g017800, Medtr8g018040, Medtr8g018060,
Medtr8g018170, Medtr8g018260, Medtr8g018270, Medtr8g018280, Medtr8g018480, Medtr8g018750, Medtr8g019730, Medtr8g019740, Medtr8g020250, Medtr8g020300, Medtr8g020360, Medtr8g020430, Medtr8g023090, Medtr8g028800, Medtr8g032420, Medtr8g032440, Medtr8g032830, Medtr8g035990, Medtr8g037220, Medtr8g037235, Medtr8g038815, Medtr8g039870, Medtr8g039910, Medtr8g040080, Medtr8g040120,
Medtr8g042440, Medtr8g042650, Medtr8g042660, Medtr8g062130, Medtr8g062140, Medtr8g070770, Medtr8g070780, Medtr8g070790, Medtr8g073730, Medtr8g075040, Medtr8g075440, Medtr8g075980, Medtr8g076910, Medtr8g079280, Medtr8g079355, Medtr8g079360, Medtr8g079380, Medtr8g079400, Medtr8g079450, Medtr8g079520, Medtr8g079550, Medtr8g090280, Medtr8g090310, Medtr8g095370, Medtr8g095375,
Medtr8g104490, Medtr8g104510, Medtr8g433010, Medtr8g433020, Medtr8g466220, Medtr8g469090, Medtr8g469140, Medtr8g470390, Medtr8g479430, Medtr8g479450, Medtr8g494200

Identifier: 26
Child terms with annotated genes: External stimuli response > light (56); External stimuli response > symbiont (52); External stimuli response > virus (20); External stimuli response > multi-stress (2); External stimuli response > carbon dioxide (8); External stimuli response > gravity (17); External stimuli response > temperature (31); External stimuli response > drought (2); External stimuli response > salinity (10); External stimuli response > toxic compounds (21); External stimuli response > damage (10); External stimuli response > pathogen (461)
